Organism: Marchantia polymorpha
Source: MapMan bin assignment (PLAZA 5.0)

Genes assigned to this bin (2):
- Mapoly0103s0078
- Mapoly0015s0009

MapMan bin: Coenzyme metabolism > tetrapyrrol biosynthesis > protoporphyrin IX formation > uroporphyrinogen III decarboxylase
Identifier: 7.12.4.1
Parent bin: Coenzyme metabolism > tetrapyrrol biosynthesis > protoporphyrin IX formation
